MapMan bin: Photosynthesis > photophosphorylation > photosystem II > PS-II complex
Species: Carpinus fangiana
Database: MapMan bin assignment (PLAZA 5.0)
Identifier: 1.1.1.2
Parent bin: Photosynthesis > photophosphorylation > photosystem II
Child terms with annotated genes: Photosynthesis > photophosphorylation > photosystem II > PS-II complex > reaction center complex (3); Photosynthesis > photophosphorylation > photosystem II > PS-II complex > component PsbTn (1); Photosynthesis > photophosphorylation > photosystem II > PS-II complex > component PsbW (2); Photosynthesis > photophosphorylation > photosystem II > PS-II complex > component PsbX (2); Photosynthesis > photophosphorylation > photosystem II > PS-II complex > component PsbY (1); Photosynthesis > photophosphorylation > photosystem II > PS-II complex > oxygen-evolving center (OEC) extrinsic components (3)

Photosynthesis > photophosphorylation > photosystem II > PS-II complex > reaction center complex (3):
- Cfa010051
- Cfa021573
- Cfa021579

Photosynthesis > photophosphorylation > photosystem II > PS-II complex > component PsbTn (1):
Cfa009783

Photosynthesis > photophosphorylation > photosystem II > PS-II complex > component PsbW (2):
- Cfa002335
- Cfa006410

Photosynthesis > photophosphorylation > photosystem II > PS-II complex > component PsbX (2):
Cfa003027, Cfa016825

Photosynthesis > photophosphorylation > photosystem II > PS-II complex > component PsbY (1):
- Cfa009269

Photosynthesis > photophosphorylation > photosystem II > PS-II complex > oxygen-evolving center (OEC) extrinsic components (3):
Cfa004236, Cfa016409, Cfa023023
